Glyoxylate and dicarboxylate metabolism in Clostridium citroniae WAL 17108
Subsystem of AGORA2 Clostridium citroniae WAL 17108, a genome-scale metabolic model of Clostridium citroniae WAL 17108, version 2.01. It holds 11 reactions and 19 genes.

reaction | equation | compartment | EC | gene rule | PMID
Formate Dehydrogenase | Formate + NAD+ => CO2 + NADH | cytosol | 1.2.1.2 | g.27477.CDS.5637 | -
Glycoaldehyde:CO2 ligase | CO2 + glycolaldehyde => H+ + 3-hydroxypyruvate | cytosol | 4.1.1.40 | g.27477.CDS.14 or g.27477.CDS.5161 or g.27477.CDS.1812 | -
glyoxalate carboligase | 2 glyoxylate + H+ => 2-Hydroxy-3-oxopropanoate + CO2 | cytosol | 4.1.1.47 | g.27477.CDS.4102 or g.27477.CDS.410 | -
tartronate semialdehyde reductase irreversible | 2-Hydroxy-3-oxopropanoate + H+ + NADH => D-glycerate + NAD+ | cytosol | - | (g.27477.CDS.2729 or g.27477.CDS.2882 or g.27477.CDS.4406 or g.27477.CDS.3144 or g.27477.CDS.175) or (g.27477.CDS.2882 or g.27477.CDS.4406 or g.27477.CDS.2729 or g.27477.CDS.175 or g.27477.CDS.3144) | -
Glycerate Kinase | ATP + D-glycerate => D-Glycerate 2-phosphate + ADP + H+ | cytosol | 2.7.1.165, 2.7.1.31 | g.27477.CDS.374 | -
tartronate semialdehyde reductase, NADP | 2-Hydroxy-3-oxopropanoate + H+ + NADPH <=> D-glycerate + NADP+ | cytosol | 1.1.1.60 | (g.27477.CDS.4406 or g.27477.CDS.2882 or g.27477.CDS.2729 or g.27477.CDS.175 or g.27477.CDS.3144) or (g.27477.CDS.3144 or g.27477.CDS.175 or g.27477.CDS.2729 or g.27477.CDS.4406 or g.27477.CDS.2882) | -
Glycolate dehydrogenase (NAD) | glyoxylate + H+ + NADH => glycolate + NAD+ | cytosol | 1.1.1.26 | (g.27477.CDS.4645 and g.27477.CDS.4645) or g.27477.CDS.4645 | -
Glycolate Dehydrogenase (NADP) | glyoxylate + H+ + NADPH => glycolate + NADP+ | cytosol | 1.1.1.79 | g.27477.CDS.4645 and g.27477.CDS.4645 | -
lacaldehyde reductase (S-propane-1,2-diol forming) | H+ + (S)-lactaldehyde + NADH <=> (S)-propane-1,2-diol + NAD+ | cytosol | 1.1.1.77 | g.27477.CDS.1859 or g.27477.CDS.1859 | -
Phosphoglycolate Phosphatase | 2-phosphonatoglycolate(3-) + H2O => glycolate + phosphate | cytosol | 3.1.3.18 | g.27477.CDS.981 or g.27477.CDS.5511 | -
L(+)-tartrate dehydratase | L-tartrate => H2O + Oxaloacetate | cytosol | 4.2.1.32 | (g.27477.CDS.2054 or g.27477.CDS.2890) or g.27477.CDS.2363 | -

Genes: g.27477.CDS.5637, g.27477.CDS.14, g.27477.CDS.5161, g.27477.CDS.1812, g.27477.CDS.4102, g.27477.CDS.410, g.27477.CDS.374, g.27477.CDS.4645, g.27477.CDS.1859, g.27477.CDS.981, g.27477.CDS.5511, g.27477.CDS.2054, g.27477.CDS.2890, g.27477.CDS.2363, g.27477.CDS.2729, g.27477.CDS.2882, g.27477.CDS.4406, g.27477.CDS.3144, g.27477.CDS.175